One subsystem of AGORA2 Bifidobacterium breve ACS 071 V Sch8b, a genome-scale metabolic model of Bifidobacterium breve ACS 071 V Sch8b, version 2.01: 19 reactions and 30 genes.

1. Hexosaminidase, EC 3.2.1.52
   N,N-diacetylchitobiose + H2O ⇌ 2 N-acetyl-D-glucosamine  (cytosol)
   Genes: HMPREF9228_RS07770 or HMPREF9228_RS05520

2. N-Acetylglucosamine 2-Epimerase, EC 5.1.3.8
   N-acetyl-D-glucosamine ⇌ N-acetyl-D-mannosamine  (cytosol)
   Genes: HMPREF9228_RS03535 or HMPREF9228_RS06070

3. N-acetylneuraminate synthase, EC 2.5.1.56, 4.1.3.19
   N-acetyl-D-mannosamine + H2O + Phosphoenolpyruvate → N-acetylneuraminate + phosphate  (cytosol)
   Genes: WP_014483515.1

4. Acetyl-CoA:N-acetylneuraminate 4-O-acetyltransferase
   Acetyl-CoA + N-acetylneuraminate ⇌ N-Acetyl-4-O-acetylneuraminate + CoA  (cytosol)
   Genes: WP_014484045.1

5. N-Acetyl-D-Mannosamine Kinase, EC 2.7.1.60
   N-acetyl-D-mannosamine + ATP → N-acetyl-D-mannosamine 6-phosphate(2-) + ADP + H+  (cytosol)
   Genes: HMPREF9228_RS00825 or HMPREF9228_RS07435

6. N-Acetylneuraminate 9-Phosphate Pyruvate-Lyase (Pyruvate-Phosphorylating), EC 2.5.1.57
   N-acetyl-D-mannosamine 6-phosphate(2-) + H2O + Phosphoenolpyruvate → N-Acetylneuraminate 9-phosphate + phosphate  (cytosol)
   Genes: WP_014483515.1

7. N-acetylmannosamine 6-phosphate epimerase, EC 5.1.3.9
   N-acetyl-D-mannosamine 6-phosphate(2-) ⇌ N-acetyl-D-glucosamine 6-phosphate(2-)  (cytosol)
   Genes: HMPREF9228_RS00830 or WP_014483327.1

8. N-Acetylglucosamine-6-Phosphate Deacetylase, EC 3.5.1.25
   N-acetyl-D-glucosamine 6-phosphate(2-) + H2O → Acetate + D-Glucosamine 6-phosphate  (cytosol)
   Genes: HMPREF9228_RS03010 or HMPREF9228_RS00870 or WP_014483841.1 or WP_003830578.1 or HMPREF9228_RS04880

9. Glucosamine-6-Phosphate Deaminase, EC 3.5.99.6
   D-Glucosamine 6-phosphate + H2O → D-Fructose 6-phosphate + Ammonium  (cytosol)
   Genes: WP_003829139.1 or WP_003828030.1 or WP_014483599.1 or HMPREF9228_RS03005 or HMPREF9228_RS04875 or HMPREF9228_RS00865

10. Glutamine-Fructose-6-Phosphate Transaminase, EC 2.6.1.16
   D-Fructose 6-phosphate + L-glutamine → D-Glucosamine 6-phosphate + L-glutamate  (cytosol)
   Genes: 866777.3.1350.peg

11. UDPglucosamine 4-epimerase
   UDP-glucosamine ⇌ UDP-galactosamine  (cytosol)
   Genes: WP_003829954.1 or HMPREF9228_RS07915 or HMPREF9228_RS00125

12. hexokinase (D-galactosamine:ATP)
   ATP + D-Galactosamine → ADP + D-galactosamine-6-phosphate  (cytosol)

13. Galactosamine-6-phosphate deaminase
   D-galactosamine-6-phosphate + H2O → Ammonium + D-Tagatose 6-phosphate  (cytosol)

14. UDP-N-Acetylglucosamine Diphosphorylase, EC 2.7.7.23
   N-Acetyl-D-glucosamine 1-phosphate + H+ + UTP → Diphosphate + UDP-N-acetyl-alpha-D-glucosamine(2-)  (cytosol)
   Genes: 866777.3.1050_5_4.peg

15. UDP-N-acetylglucosamine 2-epimerase, EC 5.1.3.14
   UDP-N-acetyl-alpha-D-glucosamine(2-) ⇌ UDP-N-acetyl-D-mannosamine  (cytosol)

16. beta-1,4-N-acetylmannosaminyltransferase, EC 2.4.1.187
   UDP-N-acetyl-D-mannosamine + Undecaprenyl diphospho N-acetyl-glucosamine ⇌ N-Acetyl-beta-D-mannosaminyl-1,4-N-acetyl-D- glucosaminyldiphosphoundecaprenol + H+ + UDP  (cytosol)

17. UDP-N-Acetylglucosamine 4-Epimerase, EC 5.1.3.7
   UDP-N-acetyl-alpha-D-glucosamine(2-) ⇌ UDP-N-acetyl-D-galactosamine(2-)  (cytosol)
   Genes: HMPREF9228_RS00125 or HMPREF9228_RS07915 or WP_003829954.1

18. UDP-N-acetylglucosamine 1-carboxyvinyltransferase (EC 2.5.1.7)
   Phosphoenolpyruvate + UDP-N-acetyl-alpha-D-glucosamine(2-) ⇌ phosphate + UDP-N-acetyl-3-O-(1-carboxyvinyl)-D-glucosamine  (cytosol)
   Genes: HMPREF9228_RS08870 or WP_003829734.1

19. UDPgalactopyranose mutase, EC 5.4.99.9
   UDP-D-galactose(2-) → UDP-D-galacto-1,4-furanose  (cytosol)
   Genes: WP_014484358.1 or HMPREF9228_RS09005

Genes: HMPREF9228_RS03535, HMPREF9228_RS06070, WP_014483515.1, HMPREF9228_RS03010, HMPREF9228_RS00870, WP_014483841.1, WP_003830578.1, HMPREF9228_RS04880, HMPREF9228_RS07770, HMPREF9228_RS05520, HMPREF9228_RS00830, WP_014483327.1, HMPREF9228_RS00825, HMPREF9228_RS07435, WP_003829954.1, HMPREF9228_RS07915, HMPREF9228_RS00125, WP_003829139.1, WP_003828030.1, WP_014483599.1, HMPREF9228_RS03005, HMPREF9228_RS04875, HMPREF9228_RS00865, 866777.3.1350.peg, WP_014484045.1, HMPREF9228_RS08870, WP_003829734.1, 866777.3.1050_5_4.peg, WP_014484358.1, HMPREF9228_RS09005

Subsystem: Aminosugar metabolism